(R)-mevalonate degradation in Amycolatopsis sulphurea

Class: Metabolic intermediate metabolism. Proteins placed by automatic annotation (unreviewed entries).

Sub-pathway: (S)-3-hydroxy-3-methylglutaryl-CoA from (R)-mevalonate
Step 1 of 1: hydroxymethylglutaryl-CoA reductase (EC 1.1.1.88). Genes: ATK36_5676 (A0A2A9FI87)
  (R)-mevalonate + 2 NAD(+) + CoA = (3S)-3-hydroxy-3-methylglutaryl-CoA + 2 NADH + 2 H(+) [RHEA:14833]
